EMBL GEMs Legionella moravica DSM 19234: Pentose phosphate pathway
Organism: Legionella moravica DSM 19234
11 reactions and 10 genes.
The model file names no subsystems; reactions are grouped by the subsystem or pathway that their identifiers have in BiGG, VMH, KEGG or MetaCyc, so a group may be only a fragment of its pathway.

- D-Glucose 6-phosphate + Nicotinamide adenine dinucleotide phosphate <=> 6-phospho-D-glucono-1,5-lactone + H+ + Nicotinamide adenine dinucleotide phosphate - reduced in the cytosol. Glucose 6-phosphate dehydrogenase (EC 1.1.1.49), encoded by WP_028383628.1.
- 6-phospho-D-glucono-1,5-lactone + H2O => 6-Phospho-D-gluconate + H+ in the cytosol. 6-phosphogluconolactonase (EC 3.1.1.31), encoded by WP_028383629.1.
- 6-Phospho-D-gluconate => 2-Dehydro-3-deoxy-D-gluconate 6-phosphate + H2O in the cytosol. 6-phosphogluconate dehydratase (EC 4.2.1.12), encoded by WP_028383630.1.
- 2-Dehydro-3-deoxy-D-gluconate 6-phosphate => Glyceraldehyde 3-phosphate + Pyruvate in the cytosol. 2-dehydro-3-deoxy-phosphogluconate aldolase (EC 4.1.2.55), encoded by WP_028383632.1 or WP_028385547.1.
- Alpha-D-Ribose 5-phosphate + D-Xylulose 5-phosphate <=> Glyceraldehyde 3-phosphate + Sedoheptulose 7-phosphate in the cytosol. Transketolase (EC 2.2.1.1), encoded by WP_028385438.1.
- D-Erythrose 4-phosphate + D-Xylulose 5-phosphate <=> D-Fructose 6-phosphate + Glyceraldehyde 3-phosphate in the cytosol. Transketolase (EC 2.2.1.1), encoded by WP_028385438.1.
- ATP + Sedoheptulose 7-phosphate => ADP + H+ + Sedoheptulose 1,7-bisphosphate in the cytosol. Phosphofructokinase (s7p) (EC 2.7.1.11), encoded by WP_028384234.1.
- Sedoheptulose 1,7-bisphosphate <=> Dihydroxyacetone phosphate + D-Erythrose 4-phosphate in the cytosol. Sedoheptulose 1,7-bisphosphate D-glyceraldehyde-3-phosphate-lyase (EC 4.1.2.13), no gene assigned.
- D-Glucose 6-phosphate <=> Beta D glucose 6 phosphate in the cytosol. Glucose 6 phosphate isomerase (EC 5.3.1.9), encoded by WP_051190723.1.
- Alpha-D-Ribose 5-phosphate <=> D-Ribulose 5-phosphate in the cytosol. Ribose-5-phosphate isomerase (EC 5.3.1.6), encoded by WP_028384001.1.
- D-Ribulose 5-phosphate <=> D-Xylulose 5-phosphate in the cytosol. Ribulose 5-phosphate 3-epimerase (EC 5.1.3.1), encoded by WP_028384789.1.

Genes: WP_028383632.1, WP_028385547.1, WP_028383630.1, WP_028383628.1, WP_051190723.1, WP_028384234.1, WP_028383629.1, WP_028384789.1, WP_028384001.1, WP_028385438.1